# Prupe.2G123200 targets

Organism: Prunus persica
Source: PlantRegMap
Method: promoter motif matches that lie in conserved elements or pass the FunTFBS conservation filter

Targets with a functional binding site (FunTFBS) (29):
Prupe.2G020200, Prupe.8G202100, Prupe.6G214400, Prupe.1G209300, Prupe.2G054100, Prupe.4G198900, Prupe.1G480400, Prupe.5G075200, Prupe.8G182200, Prupe.2G318900, Prupe.6G355300, Prupe.7G112400, Prupe.2G185800, Prupe.8G160900, Prupe.5G084500, Prupe.1G317200, Prupe.5G127400, Prupe.8G050800, Prupe.1G191700, Prupe.7G068900, Prupe.1G513600, Prupe.1G062000, Prupe.3G120100, Prupe.5G207700, Prupe.6G276500,
Prupe.6G201400, Prupe.3G296900, Prupe.1G108500, Prupe.4G210000

Targets with a motif in a conserved element (108):
Prupe.7G140600, Prupe.2G306600, Prupe.4G053400, Prupe.6G076500, Prupe.3G235900, Prupe.1G303100, Prupe.6G054700, Prupe.4G217600, Prupe.2G198800, Prupe.5G190900, Prupe.3G112500, Prupe.6G340100, Prupe.2G315000, Prupe.6G033400, Prupe.2G272100, Prupe.5G148300, Prupe.3G036000, Prupe.6G270900, Prupe.1G382800, Prupe.4G210100, Prupe.1G129300, Prupe.8G178300, Prupe.4G023300, Prupe.6G223500, Prupe.5G239600,
Prupe.8G224900, Prupe.1G265800, Prupe.6G362000, Prupe.6G050500, Prupe.3G149000, Prupe.2G277800, Prupe.1G417900, Prupe.1G078100, Prupe.2G057400, Prupe.5G198000, Prupe.6G213200, Prupe.1G179800, Prupe.6G078700, Prupe.5G099800, Prupe.1G237800, Prupe.7G248400, Prupe.8G001000, Prupe.6G285800, Prupe.2G205200, Prupe.7G214500, Prupe.3G198800, Prupe.1G357100, Prupe.1G109600, Prupe.5G099200, Prupe.3G251900,
Prupe.6G243200, Prupe.4G011000, Prupe.3G073400, Prupe.1G178100, Prupe.5G212600, Prupe.7G257400, Prupe.3G197300, Prupe.4G271100, Prupe.6G218200, Prupe.1G112100, Prupe.7G100200, Prupe.7G213100, Prupe.5G220600, Prupe.2G121200, Prupe.4G101500, Prupe.4G171200, Prupe.2G214000, Prupe.2G205100, Prupe.3G313500, Prupe.1G367400, Prupe.2G250200, Prupe.1G408900, Prupe.4G015300, Prupe.3G166000, Prupe.7G093900,
Prupe.1G027500, Prupe.4G036800, Prupe.1G107100, Prupe.2G214300, Prupe.2G206900, Prupe.2G171900, Prupe.5G013800, Prupe.7G244900, Prupe.5G000300, Prupe.1G423900, Prupe.2G288300, Prupe.1G421500, Prupe.3G114400, Prupe.6G234700, Prupe.5G210200, Prupe.8G119100, Prupe.7G085600, Prupe.8G132400, Prupe.2G093800, Prupe.6G220900, Prupe.3G305600, Prupe.5G210400, Prupe.8G091100, Prupe.1G113900, Prupe.5G173100,
Prupe.4G023000, Prupe.1G504300, Prupe.8G216500, Prupe.4G064700, Prupe.6G257600, Prupe.6G179000, Prupe.7G100100, Prupe.3G018500
